Lipoprotein biosynthesis (N-acyl transfer) in Amycolatopsis sacchari

Class: Protein modification. Proteins placed by automatic annotation (unreviewed entries).

Member: apolipoprotein N-acyltransferase (EC 2.3.1.269). Genes: lnt (SAMN05421835_101612, A0A1I3KLS2)
  N-terminal S-1,2-diacyl-sn-glyceryl-L-cysteinyl-[lipoprotein] + a glycerophospholipid = N-acyl-S-1,2-diacyl-sn-glyceryl-L-cysteinyl-[lipoprotein] + a 2-acyl-sn-glycero-3-phospholipid + H(+) [RHEA:48228]
